Pyridoxal 5'-phosphate salvage in Danaus chrysippus

Class: Cofactor metabolism. Proteins placed by automatic annotation (unreviewed entries).

Sub-pathway: pyridoxal 5'-phosphate from pyridoxal
Step 1 of 1: pyridoxal kinase (EC 2.7.1.35). Genes: DCHRY22_LOCUS3311 (A0A8J2QFP2)
  pyridoxal + ATP = pyridoxal 5'-phosphate + ADP + H(+) [RHEA:10224]
  pyridoxine + ATP = pyridoxine 5'-phosphate + ADP + H(+) [RHEA:25108]
  pyridoxamine + ATP = pyridoxamine 5'-phosphate + ADP + H(+) [RHEA:25104]

Not placed at a step:
Other members. Genes: DCHRY22_LOCUS3439 (A0A8J2VXF7), DCHRY22_LOCUS3440 (A0A8J2W053)
